Organism: Prevotella denticola CRIS 18C-A. Proteins placed by automatic annotation (unreviewed entries).

Sub-pathway: CoA from (R)-pantothenate
Step 3 of 5: phosphopantothenoylcysteine decarboxylase (EC 4.1.1.36); phosphopantothenate--cysteine ligase (CTP) (EC 6.3.2.5). Genes: coaBC (HMPREF9303_2396, F0H532)
  N-[(R)-4-phosphopantothenoyl]-L-cysteine + H(+) = (R)-4'-phosphopantetheine + CO2 [RHEA:16793]
  (R)-4'-phosphopantothenate + L-cysteine + CTP = N-[(R)-4-phosphopantothenoyl]-L-cysteine + CMP + diphosphate + H(+) [RHEA:19397]
Step 4 of 5: pantetheine-phosphate adenylyltransferase (EC 2.7.7.3). Genes: coaD (HMPREF9303_2692, F0H940)
  (R)-4'-phosphopantetheine + ATP + H(+) = 3'-dephospho-CoA + diphosphate [RHEA:19801]
Step 5 of 5: dephospho-CoA kinase (EC 2.7.1.24). Genes: coaE (HMPREF9303_1753, F0H821)
  3'-dephospho-CoA + ATP = ADP + CoA + H(+) [RHEA:18245]

Pathway: coenzyme A biosynthesis (cofactor biosynthesis) in Prevotella denticola CRIS 18C-A.
